DUMP biosynthesis in Alicyclobacillus acidocaldarius subsp. acidocaldarius DSM 446

Class: Pyrimidine metabolism. Proteins placed by automatic annotation (unreviewed entries).

Sub-pathway: dUMP from dCTP (dUTP route)
Step 2 of 2: dUTP diphosphatase (EC 3.6.1.23). Genes: dut (Aaci_1445, C8WWJ9)
  dUTP + H2O = dUMP + diphosphate + H(+) [RHEA:10248]
